Organism: Chara braunii
Source: MapMan bin assignment (PLAZA 5.0)

Genes assigned to this bin (1):
- CBR_g20996

MapMan bin: RNA processing > mRNA silencing > miRNA pathway > HYL1-interacting scaffold factor (CARP9)
Identifier: 16.9.2.4
Parent bin: RNA processing > mRNA silencing > miRNA pathway
